Pathway: Caprolactam degradation - Christiangramia flava
KEGG pathway gfl00930
Organism: Christiangramia flava (Prokaryotes > Bacteria > Bacteroidota > Christiangramia)
Derived from the reference map by orthology, which does not show that the pathway is active here.
Class: Metabolism > Xenobiotics biodegradation and metabolism

Reactions
* epsilon-Caprolactone => 6-Hydroxyhexanoic acid. epsilon-Caprolactone + H2O <=> 6-Hydroxyhexanoic acid (R03751, EC 3.1.1.17). Catalysed by gluconolactonase: GRFL_2925.
* 6-Hydroxyhexanoic acid => Adipate semialdehyde. 6-Hydroxyhexanoic acid + NADP+ <=> Adipate semialdehyde + NADPH + H+ (R05231, EC 1.1.1.2). Catalysed by alcohol dehydrogenase (NADP+): GRFL_3606.
